Organism: Mus musculus (translated from human by orthology)

Regulation collected from pathway and interaction resources:
1. Ube3a (Ubiquitin-protein ligase E3A) activates [this gene product] [HINT, HPRD, Lit-BM-17, SPIKE, Wang; PMID 8576257, 9153201, 16713569]
2. Signalling regulators without a cited paper, each activates [this gene product]: Adrm1, Adrm1b, Anapc1, Anapc10, Anapc2, Anapc4, Anapc5, Ccnb1, Cdc16, Cdc23, Cdc26, Cdc27, Cdk1, Fzr1, Ide, Plk1, Pomp, Psma1, Psma2, Psma3, Psma4, Psma5, Psma7, Psma8, Psmb1, Psmb10, Psmb11, Psmb2, Psmb3, Psmb4, Psmb5, Psmb6, Psmb7, Psmb8, Psmb9, Psmc1, Psmc2, Psmc3, Psmc4, Psmc5, Psmc6, Psmd1, Psmd10, Psmd11, Psmd12, Psmd13, Psmd14, Psmd2, Psmd3, Psmd4, Psmd5, Psmd6, Psmd7, Psmd8, Psmd9, Psme1, Psme2, Psme3, Psme4, Psmf1, Rad23b, Sem1, Slc10a2, Ube3c, Ubqln1, Ubr1, Ubxn1, Uchl5 [Wang]
3. Binding partners, no direction known: Brca1 [HINT, Lit-BM-17; PMID 17873885, 19712108, 21965653]; Cnot4 [HINT, HPRD, Lit-BM-17; PMID 11823428, 15001359]; Gm28043 [HPRD, Lit-BM-17, SPIKE; PMID 11322894, 20023648]; Ipo11 [HINT, Lit-BM-17; PMID 11032817, 15545318]; Mid1 [HINT, Lit-BM-17, SPIKE; PMID 21143188, 25207814, 19549727]; Mul1 [HINT, SPIKE; PMID 28763789, 19690564]; Nedd4 [HINT, HPRD; PMID 17013377, 18287095, 23603909, 24831002, 28300060, 33962630, 9990509]; Nedd4l [HINT, HPRD; PMID 28972136, 33282879, 8576257]; Otub1 [HINT, IntAct, Lit-BM-17, SPIKE; PMID 26752685, 32049508, 33961781, 19549727]; Rlim [HINT, SPIKE; PMID 29235476, 19549727]; Rnf11 [Lit-BM-17, SPIKE; PMID 19549727]; Rnf114 [HINT, SPIKE; PMID 28625874, 19549727]; Rnf130 [HINT, Lit-BM-17; PMID 16549277, 19690564]; Rnf14 [HINT, HPRD, Lit-BM-17, SPIKE; PMID 11322894, 19549727]; Rnf181 [HINT, Lit-BM-17, SPIKE; PMID 26711259, 19690564]; Rnf25 [HINT, IntAct, Lit-BM-17; PMID 33961781, 19549727, 19690564]; Rnf4 [BioGRID, HINT, Lit-BM-17, SPIKE; PMID 30282802, 25960396, 19549727]; Rnf5 [HPRD, Lit-BM-17, SPIKE; PMID 14667819, 19549727, 17145710]; Rnf8 [HPRD, Lit-BM-17, SPIKE; PMID 11322894, 20023648]; Trim2 [HINT, SPIKE; PMID 36481767, 19549727]; Trim32 [HINT, Lit-BM-17; PMID 16816390, 21143188, 31028095, 19349376]; Trim39 [Lit-BM-17, SPIKE; PMID 19549727, 22493164]; Uba1 [BioGRID, HINT; PMID 16428300, 29034082, 17597759, 22069333, 25260751, 25527291, 27425610, 34739193, 36563856, 8576257]; Ubox5 [HPRD, SPIKE; PMID 11274149, 19549727]; Xiap [HINT, Lit-BM-17, SPIKE; PMID 21113135, 19549727]; Zng1 [HPRD, SPIKE; PMID 16169070, 17145710]; Znrf1 [IntAct, Lit-BM-17, SPIKE; PMID 19549727, 19690564]

Target: Ube2e1
Identifier: P52482
Protein name: Ubiquitin-conjugating enzyme E2 E1